Organism: Asparagus officinalis
Source: MapMan bin assignment (PLAZA 5.0)

Genes assigned to this bin (1):
- evm.TU.AsparagusV1_09.79.V1.1

MapMan bin: Protein biosynthesis > ribosome biogenesis > large ribosomal subunit (LSU) > LSU proteome > component RPL40
Identifier: 17.1.2.1.43
Parent bin: Protein biosynthesis > ribosome biogenesis > large ribosomal subunit (LSU) > LSU proteome
